XMP biosynthesis via de novo pathway in Persicimonas caeni

Class: Purine metabolism. Proteins placed by automatic annotation (unreviewed entries).

Sub-pathway: XMP from IMP
Step 1 of 1: IMP dehydrogenase (EC 1.1.1.205). Genes: guaB (FIV42_27770, A0A4Y6Q1F6)
  IMP + NAD(+) + H2O = XMP + NADH + H(+) [RHEA:11708]
